One subsystem of EMBL GEMs Halomonas halodenitrificans DSM 735, a genome-scale metabolic model of Halomonas halodenitrificans DSM 735: 7 reactions and 8 genes.
The model file names no subsystems; reactions are grouped by the subsystem or pathway that their identifiers have in BiGG, VMH, KEGG or MetaCyc, so a group may be only a fragment of its pathway.

1. Isocitrate lyase, EC 4.1.3.1
   Isocitrate -> Glyoxylate + Succinate  (cytosol)
   Genes: WP_027961641.1

2. Malate synthase, EC 2.3.3.9
   Acetyl-CoA + Glyoxylate + H2O -> CoA + H+ + L-Malate  (cytosol)
   Genes: WP_027960583.1

3. Malic enzyme (NAD), EC 1.1.1.39
   L-Malate + NAD+ -> CO2 + NADH + Pyruvate  (cytosol)
   Genes: WP_027960299.1 or WP_027960353.1

4. Inorganic diphosphatase, EC 3.6.1.1
   H2O + Diphosphate -> H+ + 2 Phosphate  (cytosol)
   Genes: WP_027961328.1 or WP_027962819.1

5. Inorganic triphosphatase, EC 3.6.1.25
   H2O + Inorganic triphosphate -> H+ + Phosphate + Diphosphate  (cytosol)
   Genes: WP_027961328.1

6. Phosphoenolpyruvate carboxylase, EC 4.1.1.31
   CO2 + H2O + Phosphoenolpyruvate -> H+ + Oxaloacetate + Phosphate  (cytosol)
   Genes: WP_027961011.1

7. Phosphoenolpyruvate carboxykinase, EC 4.1.1.49
   ATP + Oxaloacetate -> ADP + CO2 + Phosphoenolpyruvate  (cytosol)
   Genes: WP_027961235.1

Subsystem: Anaplerotic Reactions